Organism: Anthoceros agrestis
Source: MapMan bin assignment (PLAZA 5.0)

Complex (PIC) module (36):
AagrBONN_evm.TU.Sc2ySwM_117.1662 AagrBONN_evm.TU.Sc2ySwM_117.1925 AagrBONN_evm.TU.Sc2ySwM_117.2488 AagrBONN_evm.TU.Sc2ySwM_117.2489 AagrBONN_evm.TU.Sc2ySwM_117.3585 AagrBONN_evm.TU.Sc2ySwM_117.472 AagrBONN_evm.TU.Sc2ySwM_117.912 AagrBONN_evm.TU.Sc2ySwM_228.1165 AagrBONN_evm.TU.Sc2ySwM_228.1258 AagrBONN_evm.TU.Sc2ySwM_228.295 AagrBONN_evm.TU.Sc2ySwM_228.3152 AagrBONN_evm.TU.Sc2ySwM_228.3198 AagrBONN_evm.TU.Sc2ySwM_228.3764 AagrBONN_evm.TU.Sc2ySwM_228.4240 AagrBONN_evm.TU.Sc2ySwM_228.47 AagrBONN_evm.TU.Sc2ySwM_228.4850 AagrBONN_evm.TU.Sc2ySwM_228.65 AagrBONN_evm.TU.Sc2ySwM_228.746 AagrBONN_evm.TU.Sc2ySwM_344.1526 AagrBONN_evm.TU.Sc2ySwM_344.1641 AagrBONN_evm.TU.Sc2ySwM_344.2066 AagrBONN_evm.TU.Sc2ySwM_344.209 AagrBONN_evm.TU.Sc2ySwM_344.2455 AagrBONN_evm.TU.Sc2ySwM_344.3932 AagrBONN_evm.TU.Sc2ySwM_344.807
AagrBONN_evm.TU.Sc2ySwM_362.1354 AagrBONN_evm.TU.Sc2ySwM_362.2638 AagrBONN_evm.TU.Sc2ySwM_362.462 AagrBONN_evm.TU.Sc2ySwM_362.497 AagrBONN_evm.TU.Sc2ySwM_362.504 AagrBONN_evm.TU.Sc2ySwM_362.650 AagrBONN_evm.TU.Sc2ySwM_362.834 AagrBONN_evm.TU.Sc2ySwM_368.1815 AagrBONN_evm.TU.Sc2ySwM_368.1894 AagrBONN_evm.TU.Sc2ySwM_368.2358 AagrBONN_evm.TU.Sc2ySwM_368.2541

MRNA loading (5):
AagrBONN_evm.TU.Sc2ySwM_117.1089, AagrBONN_evm.TU.Sc2ySwM_117.3963, AagrBONN_evm.TU.Sc2ySwM_369.604, AagrBONN_evm.TU.Sc2ySwM_117.2427, AagrBONN_evm.TU.Sc2ySwM_228.4426

EIF2A-eIF5B initiator tRNA carrier complex (2):
AagrBONN_evm.TU.Sc2ySwM_228.1363, AagrBONN_evm.TU.Sc2ySwM_228.5643

MapMan bin: Protein biosynthesis > translation initiation
Identifier: 17.4
Parent bin: Protein biosynthesis
Child terms with annotated genes: Protein biosynthesis > translation initiation > Pre-Initiation Complex (PIC) module (36); Protein biosynthesis > translation initiation > mRNA loading (5); Protein biosynthesis > translation initiation > eIF2A-eIF5B initiator tRNA carrier complex (2)
